Inorganic Ion Transport and Metabolism in Ferrithrix thermotolerans DSM 19514
Subsystem of EMBL GEMs Ferrithrix thermotolerans DSM 19514, a genome-scale metabolic model of Ferrithrix thermotolerans DSM 19514. It holds 17 reactions and 5 genes.
The model file names no subsystems; reactions are grouped by the subsystem or pathway that their identifiers have in BiGG, VMH, KEGG or MetaCyc, so a group may be only a fragment of its pathway.

- Calcium [cytosol] + Sodium [periplasm] <=> Sodium [cytosol] + Calcium [periplasm]. Calcium / sodium antiporter (1:1), encoded by WP_072790261.1.
- H+ [cytosol] + 2 Chloride [periplasm] => 2 Chloride [cytosol] + H+ [periplasm]. Chloride transport out via proton antiport (2:1) (periplasm), no gene assigned.
- Cu2+ [periplasm] => Cu2+ [cytosol]. Copper transport in via permease (no H+), no gene assigned.
- ATP [cytosol] + H2O [cytosol] + Fe2+ [periplasm] => ADP [cytosol] + Fe2+ [cytosol] + H+ [cytosol] + Phosphate [cytosol]. Iron (II) transport via ABC system (periplasm), encoded by WP_072788762.1.
- ATP [cytosol] + H2O [cytosol] + Fe-enterobactin [periplasm] => ADP [cytosol] + Fe-enterobactin [cytosol] + H+ [cytosol] + Phosphate [cytosol]. Fe-enterobactin transport via ABC system (periplasm) (EC 3.6.3.34), no gene assigned.
- FADH2 + 2 Fe-enterobactin => 2 Enterochelin + FAD + 2 Fe2+ + 2 H+ in the cytosol. Fe-enterobactin reduction (Fe(III)-unloading), no gene assigned.
- Enterochelin + UDPglucose => H+ + UDP + Enterobactin monoglycosylated in the cytosol. Glycosyl transferase, no gene assigned.
- UDPglucose + Enterobactin monoglycosylated => H+ + UDP + Salmochelin-S4 in the cytosol. Glycosyl transferase, no gene assigned.
- H+ [periplasm] + Potassium [periplasm] => H+ [cytosol] + Potassium [cytosol]. Potassium transport in via proton symport (periplasm), encoded by WP_072788697.1.
- Mn2+ [cytosol] + H+ [periplasm] => H+ [cytosol] + Mn2+ [periplasm]. Manganese (Mn+2) transport out via proton antiport (periplasm), encoded by WP_084660016.1.
- Ammonium [periplasm] <=> Ammonium [cytosol]. Ammonia reversible transport (periplasm), encoded by WP_084660103.1 (can also be spontaneous).
- Nickel [cytosol] + H+ [periplasm] => H+ [cytosol] + Nickel [periplasm]. Nickle (Ni+2) transport out via proton antiport (periplasm), encoded by WP_084660016.1.
- H+ [periplasm] + Salmochelin-S4 [periplasm] => H+ [cytosol] + Salmochelin-S4 [extracellular space]. Salmochelin S4 transport secretion periplasm, no gene assigned.
- H+ [periplasm] + Sulfate [periplasm] => H+ [cytosol] + Sulfate [cytosol]. Sulfate transport in via proton symport (periplasm to cytoplasm), no gene assigned.
- Zinc [cytosol] + H+ [periplasm] => H+ [cytosol] + Zinc [periplasm]. Zinc (Zn+2) transport out via proton antiport (periplasm), encoded by WP_084660016.1.
- Co2+ [cytosol] + H+ [periplasm] => H+ [cytosol] + Co2+ [periplasm]. Cobalt (Co+2) transport out via proton antiport (periplasm), encoded by WP_084660016.1.
- Co2+ [periplasm] => Co2+ [cytosol]. Cobalt transport in via permease (no H+), no gene assigned.